Iron-sulfur cluster biosynthesis in Eremomyces bilateralis CBS 781.70

Class: Cofactor biosynthesis. Proteins placed by automatic annotation (unreviewed entries).

Other members. Genes: P152DRAFT_83905 (A0A6G1FYI3)
